L-lysine biosynthesis via DAP pathway in Streptomyces avermitilis MA-4680 = NBRC 14893

Class: Amino-acid biosynthesis. Proteins placed by automatic annotation (unreviewed entries).

Sub-pathway: (S)-tetrahydrodipicolinate from L-aspartate
Step 1 of 4: aspartate kinase (EC 2.7.2.4). Genes: lysC (SAVERM_4559, Q82EQ5)
  L-aspartate + ATP = 4-phospho-L-aspartate + ADP [RHEA:23776]
Step 2 of 4: aspartate-semialdehyde dehydrogenase (EC 1.2.1.11). Genes: asd2 (SAVERM_5397, Q82CF3), asd1 (SAVERM_4560, Q82EQ4)
  L-aspartate 4-semialdehyde + phosphate + NADP(+) = 4-phospho-L-aspartate + NADPH + H(+) [RHEA:24284]
Step 3 of 4: 4-hydroxy-tetrahydrodipicolinate synthase (EC 4.3.3.7). Genes: dapA5 (SAVERM_6343, Q829R6), dapA2 (SAVERM_2516, Q82K87)
  L-aspartate 4-semialdehyde + pyruvate = (2S,4S)-4-hydroxy-2,3,4,5-tetrahydrodipicolinate + H2O + H(+) [RHEA:34171]

Sub-pathway: LL-2,6-diaminopimelate from (S)-tetrahydrodipicolinate (succinylase route)
Step 1 of 3: 2,3,4,5-tetrahydropyridine-2,6-dicarboxylate N-succinyltransferase (EC 2.3.1.117). Genes: dapD (SAVERM_6339, Q829S0)
  (S)-2,3,4,5-tetrahydrodipicolinate + succinyl-CoA + H2O = (S)-2-succinylamino-6-oxoheptanedioate + CoA [RHEA:17325]

Sub-pathway: DL-2,6-diaminopimelate from LL-2,6-diaminopimelate
Step 1 of 1: diaminopimelate epimerase (EC 5.1.1.7). Genes: dapF (SAVERM_3161, Q79ZA3), dapF (SAVERM_2473, Q82KD0)
  (2S,6S)-2,6-diaminopimelate = meso-2,6-diaminopimelate [RHEA:15393]

Sub-pathway: L-lysine from DL-2,6-diaminopimelate
Step 1 of 1: diaminopimelate decarboxylase (EC 4.1.1.20). Genes: lysA (SAVERM_2919, Q82J63), lysA (SAVERM_916, Q82PI6)
  meso-2,6-diaminopimelate + H(+) = L-lysine + CO2 [RHEA:15101]
